Glutathione biosynthesis in Halopseudomonas phragmitis

Class: Sulfur metabolism. Proteins placed by automatic annotation (unreviewed entries).

Sub-pathway: glutathione from L-cysteine and L-glutamate
Step 1 of 2: glutamate--cysteine ligase (EC 6.3.2.2). Genes: gshA (BVH74_05985, A0A1V0B310)
  L-cysteine + L-glutamate + ATP = gamma-L-glutamyl-L-cysteine + ADP + phosphate + H(+) [RHEA:13285]
Step 2 of 2: glutathione synthase (EC 6.3.2.3). Genes: gshB (BVH74_05920, A0A1V0B314)
  gamma-L-glutamyl-L-cysteine + glycine + ATP = glutathione + ADP + phosphate + H(+) [RHEA:13557]
